A KEGG organism pathway
Organism: Cytophaga hutchinsonii (Prokaryotes > Bacteria > Bacteroidota > Cytophaga)
The steps and any description are KEGG's general ones. This genome's genes are matched to them by orthology.

[Reactions]
* 2,5-Dichloro-carboxymethylenebut-2-en-4-olide => 2,5-Dichloro-4-oxohex-2-enedioate. 2,5-Dichloro-carboxymethylenebut-2-en-4-olide + H2O <=> 2,5-Dichloro-4-oxohex-2-enedioate (R06835, EC 3.1.1.45). Catalysed by carboxymethylenebutenolidase: CHU_0997.
* cis-2-Chloro-4-carboxymethylenebut-2-en-1,4-olide => 2-Chloromaleylacetate. cis-2-Chloro-4-carboxymethylenebut-2-en-1,4-olide + H2O <=> 2-Chloromaleylacetate (R05511, EC 3.1.1.45). Catalysed by carboxymethylenebutenolidase: CHU_0997.
* trans-4-Carboxymethylenebut-2-en-4-olide => 2-Maleylacetate. trans-4-Carboxymethylenebut-2-en-4-olide + H2O <=> 2-Maleylacetate (R06838, EC 3.1.1.45). Catalysed by carboxymethylenebutenolidase: CHU_0997.
* cis-4-Carboxymethylenebut-2-en-4-olide => 2-Maleylacetate. cis-4-Carboxymethylenebut-2-en-4-olide + H2O <=> 2-Maleylacetate (R03893, EC 3.1.1.45). Catalysed by carboxymethylenebutenolidase: CHU_0997.
* Protoanemonin => cis-Acetylacrylate. Protoanemonin + H2O <=> cis-Acetylacrylate (R05510, EC 3.1.1.45). Catalysed by carboxymethylenebutenolidase: CHU_0997.
* 2,3,5-Trichlorodienelactone => 2,3,5-Trichloromaleylacetate. 2,3,5-Trichlorodienelactone + H2O <=> 2,3,5-Trichloromaleylacetate (R09136, EC 3.1.1.45). Catalysed by carboxymethylenebutenolidase: CHU_0997.

The pathway described above: Chlorocyclohexane and chlorobenzene degradation - Cytophaga hutchinsonii
KEGG pathway chu00361
Class: Metabolism > Xenobiotics biodegradation and metabolism
